N-acetylneuraminate degradation in Mola mola

Class: Amino-sugar metabolism. Proteins placed by automatic annotation (unreviewed entries).

Sub-pathway: D-fructose 6-phosphate from N-acetylneuraminate
Step 4 of 5: N-acetylglucosamine-6-phosphate deacetylase (EC 3.5.1.25). Genes: ENSMMOG00000020127.1 (A0A3Q3XP82)
  N-acetyl-D-glucosamine 6-phosphate + H2O = D-glucosamine 6-phosphate + acetate [RHEA:22936]

Not placed at a step:
Member: N-acylglucosamine 2-epimerase (EC 5.1.3.8). Genes: ENSMMOG00000020269.1 (A0A3Q3XPH8)
  an N-acyl-D-glucosamine = an N-acyl-D-mannosamine [RHEA:19033]
